Organism: Penicillium vulpinum. Proteins placed by automatic annotation (unreviewed entries).

Sub-pathway: N-acetyl-alpha-D-glucosamine 1-phosphate from alpha-D-glucosamine 6-phosphate (route I)
Step 1 of 2: glucosamine-phosphate N-acetyltransferase (EC 2.3.1.4). Genes: PENVUL_c018G05443 (A0A1V6RY37)
  D-glucosamine 6-phosphate + acetyl-CoA = N-acetyl-D-glucosamine 6-phosphate + CoA + H(+) [RHEA:10292]
Step 2 of 2: phosphoacetylglucosamine mutase (EC 5.4.2.3). Genes: PENVUL_c010G04812 (A0A1V6S2M0)
  N-acetyl-alpha-D-glucosamine 1-phosphate = N-acetyl-D-glucosamine 6-phosphate [RHEA:23804]

Sub-pathway: alpha-D-glucosamine 6-phosphate from D-fructose 6-phosphate
Step 1 of 1: glutamine--fructose-6-phosphate transaminase (isomerizing) (EC 2.6.1.16). Genes: PENVUL_c042G01654 (A0A1V6RIN3)
  D-fructose 6-phosphate + L-glutamine = D-glucosamine 6-phosphate + L-glutamate [RHEA:13237]

Not placed at a step:
Other members. Genes: PENVUL_c019G04500 (A0A1V6RWJ9), PENVUL_c012G06521 (A0A1V6S1G1)

Pathway: UDP-N-acetyl-alpha-D-glucosamine biosynthesis (nucleotide-sugar biosynthesis) in Penicillium vulpinum.
